DUMP biosynthesis in Rugosibacter aromaticivorans

Class: Pyrimidine metabolism. Proteins placed by automatic annotation (unreviewed entries).

Sub-pathway: dUMP from dCTP (dUTP route)
Step 1 of 2: dCTP deaminase (EC 3.5.4.13). Genes: dcd (PG1C_05905, A0A0C5J919)
  dCTP + H2O + H(+) = dUTP + NH4(+) [RHEA:22680]
Step 2 of 2: dUTP diphosphatase (EC 3.6.1.23). Genes: dut (PG1C_03870, A0A0C5J7B5)
  dUTP + H2O = dUMP + diphosphate + H(+) [RHEA:10248]
